Nicotinate and nicotinamide metabolism - Comamonas endophytica
KEGG pathway cenp00760
Organism: Comamonas endophytica (Prokaryotes > Bacteria > Betaproteobacteria > Comamonas)
Derived from the reference map by orthology, which does not show that the pathway is active here.
Class: Metabolism > Metabolism of cofactors and vitamins

[NAD biosynthesis, aspartate => quinolinate => NAD (module M00115, partly present)]
1) L-Aspartate => Iminoaspartate. L-Aspartate + NAD+ <=> Iminoaspartate + NADH + H+ (R07410, EC 1.4.1.21). Catalysed by aspartate dehydrogenase: M9799_13600. Alternatively: L-Aspartate + NADP+ <=> Iminoaspartate + NADPH + H+ (R07407, EC 1.4.1.21). Catalysed by aspartate dehydrogenase: M9799_13600.
2) Iminoaspartate => Quinolinate. Quinolinate + 2 H2O + Orthophosphate <=> Iminoaspartate + Glycerone phosphate (R04292, EC 2.5.1.72). Catalysed by quinolinate synthase: nadA (M9799_11630).
3) Quinolinate => Nicotinate D-ribonucleotide. Nicotinate D-ribonucleotide + Diphosphate + CO2 <=> Quinolinate + 5-Phospho-alpha-D-ribose 1-diphosphate (R03348, EC 2.4.2.19). Catalysed by nicotinate-nucleotide pyrophosphorylase (carboxylating): nadC (M9799_11625).
4) Nicotinate D-ribonucleotide <=> Deamino-NAD+. ATP + Nicotinate D-ribonucleotide <=> Diphosphate + Deamino-NAD+ (R03005, EC 2.7.7.1). Catalysed by bifunctional NMN adenylyltransferase/nudix hydrolase: M9799_05745.
5) Deamino-NAD+ => NAD+. ATP + Deamino-NAD+ + L-Glutamine + H2O <=> AMP + Diphosphate + NAD+ + L-Glutamate (R00257, EC 6.3.5.1). Catalysed by NAD+ synthase (glutamine-hydrolysing): M9799_02520, M9799_05740.

[Further reactions]
- Maleamate => Maleic acid. Maleic acid + Ammonia <=> Maleamate + H2O (R03540, EC 3.5.1.107). Catalysed by maleamate amidohydrolase: M9799_18655.
- Maleic acid <=> Fumarate (R01087, EC 5.2.1.1). Catalysed by maleate isomerase: M9799_14815.
- Succinate semialdehyde => Succinate. Succinate semialdehyde + NAD+ + H2O <=> Succinate + NADH + H+ (R00713, EC 1.2.1.16). Catalysed by succinate-semialdehyde dehydrogenase / glutarate-semialdehyde dehydrogenase: M9799_03240, M9799_13415.
- Succinate semialdehyde => Succinate. Succinate semialdehyde + NADP+ + H2O <=> Succinate + NADPH + H+ (R00714, EC 1.2.1.16, 1.2.1.79). Catalysed by succinate-semialdehyde dehydrogenase / glutarate-semialdehyde dehydrogenase: M9799_03240, M9799_13415.
- (2R,3S)-2,3-Dimethylmalate <=> Propanoate + Pyruvate (R01355, EC 4.1.3.32). Catalysed by 2,3-dimethylmalate lyase: M9799_19150.
- Nicotinate D-ribonucleotide <=> Nicotinate. Nicotinate D-ribonucleotide + Diphosphate + ADP + Orthophosphate <=> Nicotinate + 5-Phospho-alpha-D-ribose 1-diphosphate + ATP + H2O + H+ (R01724, EC 6.3.4.21). Catalysed by nicotinate phosphoribosyltransferase: pncB (M9799_05735), pncB (M9799_14635).
- Nicotinate D-ribonucleotide => Nicotinate D-ribonucleoside. Nicotinate D-ribonucleotide + H2O <=> Nicotinate D-ribonucleoside + Orthophosphate (R03346, EC 3.1.3.5). Catalysed by 5'/3'-nucleotidase: surE (M9799_03415); 5'-nucleotidase / UDP-sugar diphosphatase: M9799_01430.
- Nicotinamide D-ribonucleotide <=> NAD+. ATP + Nicotinamide D-ribonucleotide <=> Diphosphate + NAD+ (R00137, EC 2.7.7.1). Catalysed by bifunctional NMN adenylyltransferase/nudix hydrolase: M9799_05745.
- NAD+ => NADP+. ATP + NAD+ <=> ADP + NADP+ (R00104, EC 2.7.1.23). Catalysed by NAD+ kinase: M9799_04965.
- NAD+ <=> NADP+. NADPH + NAD+ + H+ <=> NADP+ + NADH + H+ (R13176, EC 7.1.1.1). Catalysed by proton-translocating NAD(P)+ transhydrogenase subunit alpha: M9799_13845, M9799_13850; proton-translocating NAD(P)+ transhydrogenase subunit beta: M9799_13855.
- Nicotinamide D-ribonucleotide => Nicotinate D-ribonucleotide. Nicotinamide D-ribonucleotide + H2O <=> Nicotinate D-ribonucleotide + Ammonia (R02322, EC 3.5.1.42). Catalysed by nicotinamide-nucleotide amidase: M9799_09435.
- Nicotinamide D-ribonucleotide => Nicotinamide-beta-riboside. Nicotinamide D-ribonucleotide + H2O <=> Nicotinamide-beta-riboside + Orthophosphate (R02323, EC 3.1.3.5). Catalysed by 5'/3'-nucleotidase: surE; 5'-nucleotidase / UDP-sugar diphosphatase: M9799_01430.
